Pathway: Biotin metabolism - Paenalkalicoccus suaedae
KEGG pathway psua00780
Organism: Paenalkalicoccus suaedae (Prokaryotes > Bacteria > Bacilli > Paenalkalicoccus)
Derived from the reference map by orthology, which does not show that the pathway is active here.
Class: Metabolism > Metabolism of cofactors and vitamins

[Pimeloyl-ACP biosynthesis, BioC-BioH pathway, malonyl-ACP => pimeloyl-ACP (module M00572, partly present)]
1) Malonyl-[acyl-carrier protein] => Malonyl-[acp] methyl ester. Reaction R09543. No gene is listed for this step.
2) Malonyl-[acp] methyl ester => 3-Ketoglutaryl-[acp] methyl ester. Malonyl-[acp] methyl ester + Malonyl-[acyl-carrier protein] <=> 3-Ketoglutaryl-[acp] methyl ester + CO2 + Acyl-carrier protein (R10115, EC 2.3.1.179). Catalysed by 3-oxoacyl-[acyl-carrier-protein] synthase II: fabF (FLK61_34445).
3) 3-Ketoglutaryl-[acp] methyl ester => 3-Hydroxyglutaryl-[acp] methyl ester. 3-Ketoglutaryl-[acp] methyl ester + NADPH + H+ <=> 3-Hydroxyglutaryl-[acp] methyl ester + NADP+ (R10116, EC 1.1.1.100). Catalysed by 3-oxoacyl-[acyl-carrier protein] reductase: FLK61_25410, FLK61_32255, fabG (FLK61_32755), FLK61_35915.
4) 3-Hydroxyglutaryl-[acp] methyl ester => Enoylglutaryl-[acp] methyl ester. 3-Hydroxyglutaryl-[acp] methyl ester <=> Enoylglutaryl-[acp] methyl ester + H2O (R10117, EC 4.2.1.59). Catalysed by 3-hydroxyacyl-[acyl-carrier-protein] dehydratase: fabZ (FLK61_39685).
5) Enoylglutaryl-[acp] methyl ester => Glutaryl-[acp] methyl ester. Enoylglutaryl-[acp] methyl ester + NADPH + H+ <=> Glutaryl-[acp] methyl ester + NADP+ (R10118, EC 1.3.1.10). Catalysed by enoyl-[acyl-carrier protein] reductase I: fabI (FLK61_34325).
6) Glutaryl-[acp] methyl ester => 3-Ketopimeloyl-[acp] methyl ester. Glutaryl-[acp] methyl ester + Malonyl-[acyl-carrier protein] <=> 3-Ketopimeloyl-[acp] methyl ester + CO2 + Acyl-carrier protein (R10119, EC 2.3.1.179). Catalysed by 3-oxoacyl-[acyl-carrier-protein] synthase II: fabF.
7) 3-Ketopimeloyl-[acp] methyl ester => 3-Hydroxypimeloyl-[acp] methyl ester. 3-Ketopimeloyl-[acp] methyl ester + NADPH + H+ <=> 3-Hydroxypimeloyl-[acp] methyl ester + NADP+ (R10120, EC 1.1.1.100). Catalysed by 3-oxoacyl-[acyl-carrier protein] reductase: FLK61_25410, FLK61_32255, fabG, FLK61_35915.
8) 3-Hydroxypimeloyl-[acp] methyl ester => Enoylpimeloyl-[acp] methyl ester. 3-Hydroxypimeloyl-[acp] methyl ester <=> Enoylpimeloyl-[acp] methyl ester + H2O (R10121, EC 4.2.1.59). Catalysed by 3-hydroxyacyl-[acyl-carrier-protein] dehydratase: fabZ.
9) Enoylpimeloyl-[acp] methyl ester => Pimeloyl-[acyl-carrier protein] methyl ester. Enoylpimeloyl-[acp] methyl ester + NADPH + H+ <=> Pimeloyl-[acyl-carrier protein] methyl ester + NADP+ (R10122, EC 1.3.1.10). Catalysed by enoyl-[acyl-carrier protein] reductase I: fabI.
10) Pimeloyl-[acyl-carrier protein] methyl ester => Pimeloyl-[acyl-carrier protein]. Reaction R09725. No gene is listed for this step.

[Further reactions]
* Biotin => Biotinyl-5'-AMP. ATP + Biotin <=> Diphosphate + Biotinyl-5'-AMP (R01074, EC 6.3.4.15). Catalysed by BirA family transcriptional regulator, biotin operon repressor / biotin---[acetyl-CoA-carboxylase] ligase: FLK61_30870.
* Biotinyl-5'-AMP => Holo-[carboxylase]. Biotinyl-5'-AMP + Apo-[carboxylase] <=> AMP + Holo-[carboxylase] (R05145, EC 6.3.4.15). Catalysed by BirA family transcriptional regulator, biotin operon repressor / biotin---[acetyl-CoA-carboxylase] ligase: FLK61_30870.
